A KEGG organism pathway
Organism: Fibrobacter succinogenes (Prokaryotes > Bacteria > Fibrobacterota > Fibrobacter)
Genes are placed on KEGG's reference pathway by orthology. The organism may not use every step.
Only part of this genome's gene assignments is listed here.

Reaction sequence 1
Step 1: IMP => Xanthosine 5'-phosphate. IMP + NAD+ + H2O <=> Xanthosine 5'-phosphate + NADH + H+ (R01130, EC 1.1.1.205). Catalysed by IMP dehydrogenase: guaB (FSU_3016).
Step 2: Xanthosine 5'-phosphate => GMP. ATP + Xanthosine 5'-phosphate + Ammonia <=> AMP + Diphosphate + GMP (R01230, EC 6.3.5.2). Catalysed by GMP synthase (glutamine-hydrolysing): guaA (FSU_0249). Alternatively: ATP + Xanthosine 5'-phosphate + L-Glutamine + H2O <=> AMP + Diphosphate + GMP + L-Glutamate (R01231, EC 6.3.5.2). Catalysed by GMP synthase (glutamine-hydrolysing): guaA.
Step 3: GMP <=> GDP. ATP + GMP <=> ADP + GDP (R00332, EC 2.7.4.8). Catalysed by guanylate kinase: gmk (FSU_0818).
Step 4: GDP <=> GTP. ATP + GDP <=> ADP + GTP (R00330, EC 2.7.4.6). Catalysed by nucleoside-diphosphate kinase: ndk (FSU_3059).

Reaction sequence 2
Step 1: IMP => N6-(1,2-Dicarboxyethyl)-AMP. GTP + IMP + L-Aspartate <=> GDP + Orthophosphate + N6-(1,2-Dicarboxyethyl)-AMP (R01135, EC 6.3.4.4). Catalysed by adenylosuccinate synthase: purA (FSU_2115).
Step 2: N6-(1,2-Dicarboxyethyl)-AMP => AMP. N6-(1,2-Dicarboxyethyl)-AMP <=> Fumarate + AMP (R01083, EC 4.3.2.2). Catalysed by adenylosuccinate lyase: purB (FSU_0110).
Step 3: AMP <=> ADP. ATP + AMP <=> 2 ADP (R00127, EC 2.7.4.3). Catalysed by adenylate kinase: adk (FSU_3209).
Step 4: ADP <=> ATP. ATP + NDP <=> ADP + Nucleoside triphosphate (R00331, EC 2.7.4.6). Catalysed by nucleoside-diphosphate kinase: ndk.

Reaction sequence 3 (genes listed for only part of it)
Step 1: 5-Phospho-alpha-D-ribose 1-diphosphate + L-Glutamine => 5-Phosphoribosylamine. 5-Phosphoribosylamine + Diphosphate + L-Glutamate <=> L-Glutamine + 5-Phospho-alpha-D-ribose 1-diphosphate + H2O (R01072, EC 2.4.2.14). Catalysed by amidophosphoribosyltransferase: purF (FSU_0445), FSU_1144.
Step 2: 5-Phosphoribosylamine => 5'-Phosphoribosylglycinamide. ATP + 5-Phosphoribosylamine + Glycine <=> ADP + Orthophosphate + 5'-Phosphoribosylglycinamide (R04144, EC 6.3.4.13). Catalysed by phosphoribosylamine---glycine ligase: purD (FSU_2374).
Step 3: 5'-Phosphoribosylglycinamide => 5'-Phosphoribosyl-N-formylglycinamide. 10-Formyltetrahydrofolate + 5'-Phosphoribosylglycinamide <=> Tetrahydrofolate + 5'-Phosphoribosyl-N-formylglycinamide (R04325, EC 2.1.2.2). Catalysed by phosphoribosylglycinamide formyltransferase 1: purN (FSU_3274). Alternatively: Formate + ATP + 5'-Phosphoribosylglycinamide <=> ADP + Orthophosphate + 5'-Phosphoribosyl-N-formylglycinamide (R06974, EC 6.3.1.21). Catalysed by phosphoribosylglycinamide formyltransferase 2: purT (FSU_0980).
Step 4: 5'-Phosphoribosyl-N-formylglycinamide => 2-(Formamido)-N1-(5'-phosphoribosyl)acetamidine. ATP + 5'-Phosphoribosyl-N-formylglycinamide + L-Glutamine + H2O <=> ADP + Orthophosphate + 2-(Formamido)-N1-(5'-phosphoribosyl)acetamidine + L-Glutamate (R04463, EC 6.3.5.3). Catalysed by phosphoribosylformylglycinamidine synthase: purL (FSU_0356).
Step 5: 2-(Formamido)-N1-(5'-phosphoribosyl)acetamidine => Aminoimidazole ribotide. ATP + 2-(Formamido)-N1-(5'-phosphoribosyl)acetamidine <=> ADP + Orthophosphate + Aminoimidazole ribotide (R04208, EC 6.3.3.1). Catalysed by phosphoribosylformylglycinamidine cyclo-ligase: purM (FSU_1946).
Step 6: Aminoimidazole ribotide => 5-Carboxyamino-1-(5-phospho-D-ribosyl)imidazole. Reaction R07404.
Step 7: 5-Carboxyamino-1-(5-phospho-D-ribosyl)imidazole <=> 1-(5-Phospho-D-ribosyl)-5-amino-4-imidazolecarboxylate (R07405, EC 5.4.99.18). Catalysed by 5-(carboxyamino)imidazole ribonucleotide mutase: purE (FSU_2375).
Step 8: 1-(5-Phospho-D-ribosyl)-5-amino-4-imidazolecarboxylate <=> 1-(5'-Phosphoribosyl)-5-amino-4-(N-succinocarboxamide)-imidazole. ATP + 1-(5-Phospho-D-ribosyl)-5-amino-4-imidazolecarboxylate + L-Aspartate <=> ADP + Orthophosphate + 1-(5'-Phosphoribosyl)-5-amino-4-(N-succinocarboxamide)-imidazole (R04591, EC 6.3.2.6). Catalysed by phosphoribosylaminoimidazole-succinocarboxamide synthase: purC (FSU_0618).
Step 9: 1-(5'-Phosphoribosyl)-5-amino-4-(N-succinocarboxamide)-imidazole <=> 1-(5'-Phosphoribosyl)-5-amino-4-imidazolecarboxamide. 1-(5'-Phosphoribosyl)-5-amino-4-(N-succinocarboxamide)-imidazole <=> Fumarate + 1-(5'-Phosphoribosyl)-5-amino-4-imidazolecarboxamide (R04559, EC 4.3.2.2). Catalysed by adenylosuccinate lyase: purB.
Step 10: 1-(5'-Phosphoribosyl)-5-amino-4-imidazolecarboxamide => 1-(5'-Phosphoribosyl)-5-formamido-4-imidazolecarboxamide. 10-Formyltetrahydrofolate + 1-(5'-Phosphoribosyl)-5-amino-4-imidazolecarboxamide <=> Tetrahydrofolate + 1-(5'-Phosphoribosyl)-5-formamido-4-imidazolecarboxamide (R04560, EC 2.1.2.3). Catalysed by phosphoribosylaminoimidazolecarboxamide formyltransferase / IMP cyclohydrolase: FSU_0130.
Step 11: 1-(5'-Phosphoribosyl)-5-formamido-4-imidazolecarboxamide <=> IMP. IMP + H2O <=> 1-(5'-Phosphoribosyl)-5-formamido-4-imidazolecarboxamide (R01127, EC 3.5.4.10). Catalysed by phosphoribosylaminoimidazolecarboxamide formyltransferase / IMP cyclohydrolase: FSU_0130.

Reaction sequence 4 (genes listed for only part of it)
Step 1: GMP => Guanosine. GMP + H2O <=> Guanosine + Orthophosphate (R01227, EC 3.1.3.5). Catalysed by 5'/3'-nucleotidase: surE (FSU_0779); 5'-nucleotidase / UDP-sugar diphosphatase: FSU_0109.
Step 2: Guanosine <=> Guanine. Reaction R02147.
Step 3: Guanine => Xanthine. Guanine + H2O <=> Xanthine + Ammonia (R01676, EC 3.5.4.3). Catalysed by guanine deaminase: FSU_3137.
Step 4: Xanthine => Urate. Reaction R02103 or R02107.

Further reactions
  IMP => Inosine. IMP + H2O <=> Inosine + Orthophosphate (R01126, EC 3.1.3.5). Catalysed by 5'/3'-nucleotidase: surE; 5'-nucleotidase / UDP-sugar diphosphatase: FSU_0109.
  AMP => Adenosine. AMP + H2O <=> Adenosine + Orthophosphate (R00183, EC 3.1.3.5). Catalysed by 5'/3'-nucleotidase: surE; 5'-nucleotidase / UDP-sugar diphosphatase: FSU_0109.
  D-Ribose 5-phosphate => 5-Phospho-alpha-D-ribose 1-diphosphate. ATP + D-Ribose 5-phosphate <=> AMP + 5-Phospho-alpha-D-ribose 1-diphosphate (R01049, EC 2.7.6.1). Catalysed by ribose-phosphate pyrophosphokinase: prs (FSU_1723).
  1-(5'-Phosphoribosyl)-5-amino-4-imidazolecarboxamide <=> 5-Amino-4-imidazolecarboxyamide. 1-(5'-Phosphoribosyl)-5-amino-4-imidazolecarboxamide + Diphosphate <=> 5-Amino-4-imidazolecarboxyamide + 5-Phospho-alpha-D-ribose 1-diphosphate (R04378, EC 2.4.2.7). Catalysed by adenine phosphoribosyltransferase: apt (FSU_0263).
  Hypoxanthine => IMP. IMP + Diphosphate <=> Hypoxanthine + 5-Phospho-alpha-D-ribose 1-diphosphate (R01132, EC 2.4.2.8). Catalysed by hypoxanthine phosphoribosyltransferase: hpt (FSU_1170).
  dAMP <=> dADP. ATP + dAMP <=> ADP + dADP (R01547, EC 2.7.4.3). Catalysed by adenylate kinase: adk.
  dADP <=> dATP. ATP + dADP <=> ADP + dATP (R01137, EC 2.7.4.6). Catalysed by nucleoside-diphosphate kinase: ndk.
  dAMP <=> Deoxyadenosine. dAMP + H2O <=> Deoxyadenosine + Orthophosphate (R02088, EC 3.1.3.5). Catalysed by 5'/3'-nucleotidase: surE; 5'-nucleotidase / UDP-sugar diphosphatase: FSU_0109.
  AMP <=> Adenine. AMP + Diphosphate <=> Adenine + 5-Phospho-alpha-D-ribose 1-diphosphate (R00190, EC 2.4.2.7). Catalysed by adenine phosphoribosyltransferase: apt.
  Xanthine => Xanthosine 5'-phosphate. Xanthosine 5'-phosphate + Diphosphate <=> Xanthine + 5-Phospho-alpha-D-ribose 1-diphosphate (R02142, EC 2.4.2.22, 2.4.2.8). Catalysed by hypoxanthine phosphoribosyltransferase: hpt; xanthine phosphoribosyltransferase: xpt (FSU_2152).
  Xanthosine 5'-phosphate => Xanthosine. Xanthosine 5'-phosphate + H2O <=> Xanthosine + Orthophosphate (R02719, EC 3.1.3.5). Catalysed by 5'/3'-nucleotidase: surE; 5'-nucleotidase / UDP-sugar diphosphatase: FSU_0109.
  ATP => 3',5'-Cyclic AMP. ATP <=> 3',5'-Cyclic AMP + Diphosphate (R00089, EC 4.6.1.1). Catalysed by adenylate cyclase: FSU_2995.
  3',5'-Cyclic AMP => AMP. 3',5'-Cyclic AMP + H2O <=> AMP (R00191, EC 3.1.4.53). Catalysed by 3',5'-cyclic-AMP phosphodiesterase: FSU_1912.
  ATP => dATP. ATP + Formate <=> dATP + CO2 + H2O (R11634, EC 1.1.98.6). Catalysed by ribonucleoside-triphosphate reductase (formate): nrdD (FSU_0489).
  Guanine => GMP. GMP + Diphosphate <=> Guanine + 5-Phospho-alpha-D-ribose 1-diphosphate (R01229, EC 2.4.2.22, 2.4.2.8). Catalysed by hypoxanthine phosphoribosyltransferase: hpt; xanthine phosphoribosyltransferase: xpt.
  dGDP <=> dGTP. ATP + dGDP <=> ADP + dGTP (R01857, EC 2.7.4.6). Catalysed by nucleoside-diphosphate kinase: ndk.
  dGTP => dGMP. dGTP + H2O <=> dGMP + Diphosphate (R01855, EC 3.6.1.-). Catalysed by XTP/dITP diphosphohydrolase: rdgB (FSU_3140).
  dGMP <=> Deoxyguanosine. dGMP + H2O <=> Deoxyguanosine + Orthophosphate (R01968, EC 3.1.3.5). Catalysed by 5'/3'-nucleotidase: surE; 5'-nucleotidase / UDP-sugar diphosphatase: FSU_0109.
  dGMP <=> dGDP. ATP + dGMP <=> ADP + dGDP (R02090, EC 2.7.4.8). Catalysed by guanylate kinase: gmk.
  N6-Succino-2-amino-2'-deoxyadenylate => dZMP. N6-Succino-2-amino-2'-deoxyadenylate <=> dZMP + Fumarate (R12851, EC 4.3.2.2). Catalysed by adenylosuccinate lyase: purB.
  dZMP => dZDP. dZMP + ATP <=> dZDP + ADP (R12852, EC 2.7.4.8). Catalysed by guanylate kinase: gmk.
  dZDP => dZTP. dZDP + ATP <=> dZTP + ADP (R12853, EC 2.7.4.6). Catalysed by nucleoside-diphosphate kinase: ndk.
  dGTP => Deoxyguanosine. dGTP + H2O <=> Deoxyguanosine + Triphosphate (R01856, EC 3.1.5.1). Catalysed by dGTPase: FSU_1617, FSU_3081.
  GTP => Guanosine 3'-diphosphate 5'-triphosphate. ATP + GTP <=> AMP + Guanosine 3'-diphosphate 5'-triphosphate (R00429, EC 2.7.6.5). Catalysed by GTP diphosphokinase / guanosine-3',5'-bis(diphosphate) 3'-diphosphatase: relA (FSU_2897); GTP pyrophosphokinase: FSU_1662.
  Guanosine 3'-diphosphate 5'-triphosphate <=> Guanosine 3',5'-bis(diphosphate). Guanosine 3'-diphosphate 5'-triphosphate + H2O <=> Guanosine 3',5'-bis(diphosphate) + Orthophosphate (R03409, EC 3.6.1.11, 3.6.1.40). Catalysed by exopolyphosphatase / guanosine-5'-triphosphate,3'-diphosphate pyrophosphatase: FSU_2714.
  Guanosine 3',5'-bis(diphosphate) <=> GDP. Guanosine 3',5'-bis(diphosphate) + H2O <=> GDP + Diphosphate (R00336, EC 3.1.7.2). Catalysed by GTP diphosphokinase / guanosine-3',5'-bis(diphosphate) 3'-diphosphatase: relA; guanosine-3',5'-bis(diphosphate) 3'-pyrophosphohydrolase: FSU_1663.
  GTP => 3',5'-Cyclic GMP. GTP <=> 3',5'-Cyclic GMP + Diphosphate (R00434, EC 4.6.1.1). Catalysed by adenylate cyclase: FSU_2995.
  GTP => dGTP. GTP + Formate <=> dGTP + CO2 + H2O (R11633, EC 1.1.98.6). Catalysed by ribonucleoside-triphosphate reductase (formate): nrdD.
  IDP <=> ITP. ATP + IDP <=> ADP + ITP (R00722, EC 2.7.4.6). Catalysed by nucleoside-diphosphate kinase: ndk.
  ITP => IMP. ITP + H2O <=> IMP + Diphosphate (R00720, EC 3.6.1.66). Catalysed by XTP/dITP diphosphohydrolase: rdgB.
  ADP-ribose => D-Ribose 5-phosphate. ADP-ribose + H2O <=> AMP + D-Ribose 5-phosphate (R01054, EC 3.6.1.13, 3.6.1.-). Catalysed by ADP-ribose diphosphatase: FSU_2492.
  ADP-ribose => alpha-D-Ribose 1-phosphate. ADP-ribose + H2O <=> alpha-D-Ribose 1-phosphate + AMP (R01885, EC 3.6.1.21). Catalysed by ADP-sugar diphosphatase: FSU_2838.
  XTP => Xanthosine 5'-phosphate. XTP + H2O <=> Xanthosine 5'-phosphate + Diphosphate (R02720, EC 3.6.1.66). Catalysed by XTP/dITP diphosphohydrolase: rdgB.
  dIDP <=> dITP. ATP + dIDP <=> ADP + dITP (R03530, EC 2.7.4.6). Catalysed by nucleoside-diphosphate kinase: ndk.
  dITP => 2'-Deoxyinosine 5'-phosphate. dITP + H2O <=> 2'-Deoxyinosine 5'-phosphate + Diphosphate (R03531, EC 3.6.1.66). Catalysed by XTP/dITP diphosphohydrolase: rdgB.
  3'-AMP => Adenosine. 3'-AMP + H2O <=> Adenosine + Orthophosphate (R01562, EC 3.1.3.6). Catalysed by 5'/3'-nucleotidase: surE.
  Guanosine 3'-phosphate => Guanosine. Guanosine 3'-phosphate + H2O <=> Guanosine + Orthophosphate (R02148, EC 3.1.3.6). Catalysed by 5'/3'-nucleotidase: surE.
  Sulfate => Adenylyl sulfate. ATP + Sulfate <=> Diphosphate + Adenylyl sulfate (R00529, EC 2.7.7.4). Catalysed by sulfate adenylyltransferase subunit 1: cysN (FSU_0550); sulfate adenylyltransferase subunit 2: cysD (FSU_0549).

Name of this pathway: Purine metabolism - Fibrobacter succinogenes
KEGG pathway fsc00230
Class: Metabolism > Nucleotide metabolism

Modules complete in this genome
  Adenine ribonucleotide biosynthesis, IMP => ADP,ATP (M00049)
  Guanine ribonucleotide biosynthesis, IMP => GDP,GTP (M00050)
  PRPP biosynthesis, ribose-5P => PRPP (M00005)
